Exchange and demand reactions in unclassified Bacteroidales [Alistipes] sp. CAG:435 (metagenomic species pangenome msp_0064)
Subsystem of Gut microbiome atlas model msp_0064, a genome-scale metabolic model of unclassified Bacteroidales [Alistipes] sp. CAG:435 (metagenomic species pangenome msp_0064). It holds 143 reactions.

Boundary reactions, boundary, both ways: Cl-; Cu2+; Mg; Ca2+; H2O; H2; Fe2+; fe3; L-Alanine; L-Arginine; L-Asparagine; L-Aspartate; L-Cysteine; L-Glutamate; L-Glutamine; L-Histidine; L-Isoleucine; L-Leucine; L-Lysine; L-Methionine; L-Phenylalanine; L-Threonine; L-Tryptophan; L-Tyrosine; L-Valine; Glycine; L-Proline; Mn2+; Co2+; Folate; H+; Zn2+; L-Serine.

Boundary reactions, boundary, enters the system: Sulfate; Phosphate; D-Glucose; Adenosine; AMP; Deoxyadenosine; Deoxycytidine; D-Ribose; Heme; HYXN; Inosine; LACT; L-Arabinose; Maltose; Niacin; Pyridoxal; Riboflavin; Sucrose; Thyminose; Uracil; Uridine; D-Arabinose; PAN; D-Fructose; D-Mannose; L-Rhamnose; beta D-Galactose; Starch; Melibiose; Sulfite.

Boundary reactions, boundary, closed by default: NH3; Nitrite; O2; Amylotriose; BIOT; Cytidine; Cytosine; D-Alanine; Deoxyguanosine; Deoxyinosine; Deoxyuridine; D-Serine; GLUM; Glycerol; GSH; Guanine; Homocysteine; L-Inositol; Ornithine; PPi; XAN; 5'-Deoxyadenosine; Calomide; Carnosine; Citrate; Cys-Gly; Dulcose; Glycolaldehyde; Maltohexaose; Methanol; N-Acetyl-D-glucosamine; Putrescine; Sorbitol; Spermidine; Taurine; Thiamin; TRHL; Oxidized glutathione; Adenine; Nicotinamide; 4-Hydroxybenzoate; D-Glutamate; N-Acetyl-D-mannosamine; Siroheme; Selenate; Menaquinone 7; 2-Demethylmenaquinone 8; Menaquinone 8; Ubiquinone-8; ABEE; Neu5Ac; Nicotinamide ribonucleotide; 1,2-Diacyl-sn-glycerol dioctadecanoyl; Cholesterol; L-Fucose; Arabinan; Amylose; Melitose; H2O2; NO.

Boundary reactions, boundary, leaves the system: Biomass; Butyrate; D-Lactate; Ethanol; Formate; L-Lactate; Propionate; CO2; Acetate; Succinate; (S,S)-2,3-Butanediol; BDOH; H2S; Acetaldehyde; Choline; Acetoacetate; Formaldehyde; Fumarate; indol; Isovaleric acid.